Nitrate reduction (assimilation) in Methylovulum psychrotolerans

Class: Nitrogen metabolism. Proteins placed by automatic annotation (unreviewed entries).

Other members. Genes: AADEFJLK_01421 (A0A2S5CPU2)
